Phytoene biosynthesis in Candidatus Frankia alpina

Class: Carotenoid biosynthesis. Proteins placed by automatic annotation (unreviewed entries).

Other members. Genes: E7Y31_02625 (A0A4S5ETP9), hpnD (E7Y31_02930, A0A4S5EUU0)
